Organism: Sequoiadendron giganteum
Source: MapMan bin assignment (PLAZA 5.0)

Genes assigned to this bin (2):
- SEGI_08368
- SEGI_36851

MapMan bin: RNA biosynthesis > RNA polymerase II-dependent transcription > transcription elongation > SPT4-SPT5 transcription elongation complex > component SPT5
Identifier: 15.3.5.3.2
Parent bin: RNA biosynthesis > RNA polymerase II-dependent transcription > transcription elongation > SPT4-SPT5 transcription elongation complex
